L-phenylalanine biosynthesis in Novosphingobium fluoreni

Class: Amino-acid biosynthesis. Proteins placed by automatic annotation (unreviewed entries).

Sub-pathway: phenylpyruvate from prephenate
Step 1 of 1: prephenate dehydratase (EC 4.2.1.51). Genes: GGR39_000642 (A0A7W6C1B6)
  prephenate + H(+) = 3-phenylpyruvate + CO2 + H2O [RHEA:21648]
